One subsystem of EMBL GEMs Kocuria salsicia G1, a genome-scale metabolic model of Kocuria salsicia G1: 8 reactions and 1 gene.
The model file names no subsystems; reactions are grouped by the subsystem or pathway that their identifiers have in BiGG, VMH, KEGG or MetaCyc, so a group may be only a fragment of its pathway.

reaction | equation | compartment | EC | gene rule | PMID
3 Hydroxyacyl ACPCoA Transacylase | (R)-3-Hydroxydecanoyl-[acyl-carrier protein] + CoA <-> Acyl carrier protein + (R)-Hydroxydecanoyl-CoA | cytosol | - | - | -
3 Hydroxyacyl ACPCoA Transacylase | (R)-3-Hydroxydodecanoyl-[acyl-carrier protein] + CoA <-> Acyl carrier protein + (R)-3-Hydroxydodecanoyl-CoA | cytosol | - | - | -
3 Hydroxyacyl ACPCoA Transacylase | (R)-3-Hydroxytetradecanoyl-[acyl-carrier protein] + CoA <-> Acyl carrier protein + (R)-3-hydroxytetradecanoyl-coa | cytosol | - | - | -
3 Hydroxyacyl ACPCoA Transacylase | (R)-3-Hydroxyoctanoyl-[acyl-carrier protein] + CoA <-> Acyl carrier protein + (R)-Hydroxyoctanoyl-CoA | cytosol | - | - | -
3R  3 Hydroxyacyl CoANADP oxidoreductase | 3-Oxooctanoyl-CoA + H+ + NADPH <-> NADP+ + (R)-Hydroxyoctanoyl-CoA | cytosol | 1.1.1.36 | WP_055082706.1 | -
3R  3 Hydroxyacyl CoANADP oxidoreductase | 3-Oxotetradecanoyl-CoA + H+ + NADPH <-> NADP+ + (R)-3-hydroxytetradecanoyl-coa | cytosol | 1.1.1.36 | WP_055082706.1 | -
R  Hydroxyacyl CoANADP oxidoreductase | 3-Oxododecanoyl-CoA + H+ + NADPH <-> NADP+ + (R)-3-Hydroxydodecanoyl-CoA | cytosol | - | WP_055082706.1 | -
3R  3 Hydroxyacyl CoANADP oxidoreductase | 3-Oxodecanoyl-CoA + H+ + NADPH <-> NADP+ + (R)-Hydroxydecanoyl-CoA | cytosol | 1.1.1.36 | WP_055082706.1 | -

Subsystem: PHAs Metabolism